Chromatin organisation > nucleosome remodeling > ETL1 chromatin remodeling complex
Miscanthus sinensis, MapMan bin assignment (PLAZA 5.0)

Identifier: 12.4.6
Parent bin: Chromatin organisation > nucleosome remodeling
Child terms with annotated genes: Chromatin organisation > nucleosome remodeling > ETL1 chromatin remodeling complex > ATPase component Etl1 (2)

Chromatin organisation > nucleosome remodeling > ETL1 chromatin remodeling complex > ATPase component Etl1 (2):
- Misin12G187800
- Misin11G197600
